A KEGG organism pathway
Organism: Cercocebus atys (sooty mangabey) (Eukaryotes > Animals > Mammals > Primates)
Projected from a reference pathway through KEGG orthologs, so not all of it need apply to this organism.

## Interactions and regulation (reference wiring, genes placed by orthology)
  Key: -> activation, -| inhibition, => induced expression, =| repressed expression, --- binding, -+- dissociation, ..> indirect effect, -/- lost interaction, ... state change.
  TLR1 --- TLR2
  TLR2 -> RAC1; the complex of MYD88 + TOLLIP + TIRAP
  RAC1 -> PIK3CD group (PIK3CD, PIK3CB, PIK3CA, PIK3R2, PIK3R3, PIK3R1)
  PIK3CD group -> AKT3/AKT1/AKT2 (indirect effect)
  AKT3/AKT1/AKT2 -> NFKB1/RELA (indirect effect)
  NFKB1/RELA => TNF; IL1B; IL6; IL12A/IL12B; CXCL8; CCL5; CCL3; 105576719 [CCL4]
  LY96 --- TLR4
  TLR4 -> MYD88; TICAM2
  TICAM2 -> TICAM1
  TICAM1 -> TRAF3; the complex of TRAF6 + RIPK1
  the complex of TRAF6 + RIPK1 -> MAP3K7
  MAP3K7 -> IKBKB; MAP2K3/MAP2K6; MAP2K4/MAP2K7 (phosphorylation)
  IKBKB phosphorylates NFKBIA
  NFKBIA -| NFKB1/RELA
  MAP2K4/MAP2K7 phosphorylates MAPK10/MAPK9/MAPK8
  MAPK10/MAPK9/MAPK8 phosphorylates FOS/JUN
  FOS/JUN => TNF; IL1B; IL6; IL12A/IL12B; CXCL8; CCL5; CCL3; 105576719 [CCL4]
  MAP2K3/MAP2K6 phosphorylates MAPK11 group (MAPK11, MAPK12, MAPK13, MAPK14)
  MAPK11 group -> FOS/JUN
  TRAF3 -> the complex of TBK1 + IKBKE
  the complex of TBK1 + IKBKE -> IRF7; IRF3 (phosphorylation)
  IRF7 => IFNA8 group (IFNA8, IFNA2, 105591326 [IFNA], 105591330 [IFNA], 105591332 [IFNA], 105591336 [IFNA], 105591337 [IFNA], 105591338 [IFNA]); IFNB1
  IRF3 => CD40; CD80; CD86; IFNB1; CXCL10; CXCL11; 105576893 [CXCL9]/105576894 [CXCL9]
  MYD88 -> the complex of IRAK1 + IRAK4; FADD
  FADD -> CASP8
  the complex of IRAK1 + IRAK4 -> TRAF6
  TRAF6 -> MAP3K7; IRF5
  IRF5 => TNF; IL1B; IL6; IL12A/IL12B; CXCL8; CCL5; CCL3; IFNA8 group; IFNB1
  IRF5 is linked to 105576719 [CCL4] (relation type not given)
  TLR6 --- TLR2
  CD14 -> TLR4
  the complex of MYD88 + TIRAP -> TRAF6
  TAB1 --- TAB2; MAP3K7
  the complex of IKBKB + CHUK + IKBKG -> NFKB1
  TLR5 -> MYD88
  RIPK1 -| TRAF6
  MAP3K8 -| NFKB1
  MAP3K8 phosphorylates MAP2K1/MAP2K2
  MAP2K1/MAP2K2 phosphorylates MAPK1/MAPK3
  MAPK1/MAPK3 -> FOS/JUN
  TLR9 -> MYD88
  MYD88 -> IRAK1
  TLR3 -> TICAM1
  TLR7/TLR8 --- MYD88
  IRAK4 --- TRAF6
  IRAK4 -> IRAK1 (phosphorylation)
  IRAK1 -> IRF7 (phosphorylation)
  TRAF6 -> IRF7 (phosphorylation)
  SPP1 -> IRF7
  CHUK phosphorylates IRF7
  IFNA8 group -> IFNAR1/IFNAR2
  IFNAR1/IFNAR2 -> JAK1; TYK2
  TYK2 -> the complex of IRF9 + STAT2 + STAT1
  the complex of IRF9 + STAT2 + STAT1 => CXCL10; CXCL11
  JAK1 -> the complex of IRF9 + STAT2 + STAT1
  IFNB1 -> IFNAR1/IFNAR2
  STAT1 => 105576893 [CXCL9]/105576894 [CXCL9]

## Genes
  PIK3CD (105580892): phosphatidylinositol 4,5-bisphosphate 3-kinase catalytic subunit delta isoform isoform X1 [K00922; EC 2.7.1.153]
  PIK3CB (105586383): phosphatidylinositol 4,5-bisphosphate 3-kinase catalytic subunit beta isoform isoform X1 [K00922; EC 2.7.1.153]
  PIK3CA (105597716): LOW QUALITY PROTEIN: phosphatidylinositol 4,5-bisphosphate 3-kinase catalytic subunit alpha isoform [K00922; EC 2.7.1.153]
  CTSK (105590201): cathepsin K [K01371; EC 3.4.22.38]
  FADD (105577297): FAS-associated death domain protein [K02373]
  NFKB1 (105571369): nuclear factor NF-kappa-B p105 subunit isoform X1 [K02580]
  PIK3R2 (105571321): phosphatidylinositol 3-kinase regulatory subunit beta [K02649]
  PIK3R3 (105594576): phosphatidylinositol 3-kinase regulatory subunit gamma isoform X1 [K02649]
  PIK3R1 (105599262): phosphatidylinositol 3-kinase regulatory subunit alpha isoform X1 [K02649]
  RIPK1 (105596428): receptor-interacting serine/threonine-protein kinase 1 isoform X1 [K02861; EC 2.7.11.1]
  TNF (105573465): tumor necrosis factor [K03156]
  CD40 (105588507): tumor necrosis factor receptor superfamily member 5 isoform X1 [K03160]
  TRAF3 (105596732): TNF receptor-associated factor 3 isoform X1 [K03174]
  TRAF6 (105586809): TNF receptor-associated factor 6 [K03175; EC 2.3.2.27]
  MAP2K1 (105601165): dual specificity mitogen-activated protein kinase kinase 1 [K04368; EC 2.7.12.2]
  MAP2K2 (105591800): dual specificity mitogen-activated protein kinase kinase 2 isoform X1 [K04369; EC 2.7.12.2]
  MAPK1 (105598233): mitogen-activated protein kinase 1 [K04371; EC 2.7.11.24]
  MAPK3 (105598850): mitogen-activated protein kinase 3 [K04371; EC 2.7.11.24]
  FOS (105590868): proto-oncogene c-Fos [K04379]
  CD14 (105599891): monocyte differentiation antigen CD14 [K04391]
  RAC1 (105584356): ras-related C3 botulinum toxin substrate 1 isoform X1 [K04392]
  CASP8 (105580035): caspase-8 [K04398; EC 3.4.22.61]
  TAB1 (105572923): TGF-beta-activated kinase 1 and MAP3K7-binding protein 1 isoform X1 [K04403]
  TAB2 (105588814): TGF-beta-activated kinase 1 and MAP3K7-binding protein 2 isoform X1 [K04404]
  MAP3K8 (105596958): mitogen-activated protein kinase kinase kinase 8 [K04415; EC 2.7.11.25]
  MAP3K7 (105589048): mitogen-activated protein kinase kinase kinase 7 [K04427; EC 2.7.11.25]
  MAP2K4 (105581389): dual specificity mitogen-activated protein kinase kinase 4 isoform X1 [K04430; EC 2.7.12.2]
  MAP2K7 (105589128): dual specificity mitogen-activated protein kinase kinase 7 isoform X1 [K04431; EC 2.7.12.2]
  MAP2K3 (105593750): dual specificity mitogen-activated protein kinase kinase 3 isoform X1 [K04432; EC 2.7.12.2]
  MAP2K6 (105577799): dual specificity mitogen-activated protein kinase kinase 6 isoform X1 [K04433; EC 2.7.12.2]
  MAPK10 (105576775): mitogen-activated protein kinase 10 isoform X1 [K04440; EC 2.7.11.24]
  MAPK9 (105590417): mitogen-activated protein kinase 9 isoform X1 [K04440; EC 2.7.11.24]
  MAPK8 (105591436): mitogen-activated protein kinase 8 isoform X1 [K04440; EC 2.7.11.24]
  MAPK11 (105586882): mitogen-activated protein kinase 11 [K04441; EC 2.7.11.24]
  MAPK12 (105586884): mitogen-activated protein kinase 12 isoform X1 [K04441; EC 2.7.11.24]
  MAPK13 (105592690): mitogen-activated protein kinase 13 isoform X1 [K04441; EC 2.7.11.24]
  MAPK14 (105592727): mitogen-activated protein kinase 14 isoform X1 [K04441; EC 2.7.11.24]
  JUN (105595973): transcription factor AP-1 [K04448]
  AKT3 (105574942): RAC-gamma serine/threonine-protein kinase isoform X1 [K04456; EC 2.7.11.1]
  AKT1 (105596769): RAC-alpha serine/threonine-protein kinase isoform X1 [K04456; EC 2.7.11.1]
  AKT2 (105597977): RAC-beta serine/threonine-protein kinase isoform X1 [K04456; EC 2.7.11.1]
  CHUK (105581830): inhibitor of nuclear factor kappa-B kinase subunit alpha isoform X1 [K04467; EC 2.7.11.10]
  IL1B (105591123): interleukin-1 beta [K04519]
  IRF9 (105600246): interferon regulatory factor 9 [K04693]
  MYD88 (105573904): myeloid differentiation primary response protein MyD88 isoform X1 [K04729]
  IRAK1 (105598716): interleukin-1 receptor-associated kinase 1 isoform X1 [K04730; EC 2.7.11.1]
  IRAK4 (105574390): interleukin-1 receptor-associated kinase 4 isoform X1 [K04733; EC 2.7.11.1]
  NFKBIA (105589068): NF-kappa-B inhibitor alpha [K04734]
  RELA (105577432): transcription factor p65 isoform X1 [K04735]
  IFNAR1 (105575378): interferon alpha/beta receptor 1 isoform X1 [K05130]
  IFNAR2 (105575579): interferon alpha/beta receptor 2 [K05131]
  TLR1 (105584858): toll-like receptor 1 [K05398]
  LBP (105582375): lipopolysaccharide-binding protein isoform X1 [K05399]
  LY96 (105585279): lymphocyte antigen 96 isoform X1 [K05400]
  TLR3 (105594261): toll-like receptor 3 isoform X1 [K05401]
  TOLLIP (105577236): toll-interacting protein [K05402]
  TIRAP (105582622): toll/interleukin-1 receptor domain-containing adapter protein isoform X1 [K05403]
  TLR7 (105574716): toll-like receptor 7 isoform X1 [K05404]
  IL6 (105595383): interleukin-6 isoform X1 [K05405]
  IL12A (105598171): interleukin-12 subunit alpha [K05406]
  CCL3 (105589318): C-C motif chemokine 3 [K05408]
  TICAM2 (105590667): TIR domain-containing adapter molecule 2 [K05409]
  TBK1 (105600541): serine/threonine-protein kinase TBK1 isoform X1 [K05410; EC 2.7.11.10]
  IRF3 (105595300): interferon regulatory factor 3 isoform X1 [K05411]
  CD80 (105589728): T-lymphocyte activation antigen CD80 isoform X1 [K05412]
  CD86 (105589768): T-lymphocyte activation antigen CD86 isoform X1 [K05413]
  105591326: interferon alpha [K05414]
  IFNA8 (105591327): interferon alpha-8 [K05414]
  IFNA2 (105591328): interferon alpha-2 [K05414]
  105591330: interferon alpha [K05414]
  105591332: interferon alpha [K05414]
  105591336: interferon alpha [K05414]
  105591337: interferon alpha [K05414]
  105591338: interferon alpha [K05414]
  IFNB1 (105584002): interferon beta [K05415]
  105576893: C-X-C motif chemokine 9 [K05416]
  105576894: C-X-C motif chemokine 9 [K05416]
  IL12B (105581574): interleukin-12 subunit beta [K05425]
  TICAM1 (105591822): TIR domain-containing adapter molecule 1 [K05842]
  SPP1 (105576753): osteopontin isoform X1 [K06250]
  IKBKB (105595759): inhibitor of nuclear factor kappa-B kinase subunit beta isoform X1 [K07209; EC 2.7.11.10]
  IKBKG (105573773): NF-kappa-B essential modulator isoform X1 [K07210]
  IKBKE (105576636): LOW QUALITY PROTEIN: inhibitor of nuclear factor kappa-B kinase subunit epsilon [K07211; EC 2.7.11.10]
  IRF5 (105598557): interferon regulatory factor 5 [K09446]
  IRF7 (105577208): interferon regulatory factor 7 isoform X1 [K09447]
  CXCL8 (105596231): interleukin-8 [K10030]
  TLR2 (105580685): toll-like receptor 2 [K10159]
  TLR4 (105600415): toll-like receptor 4 isoform X1 [K10160]
  TLR9 (105585549): toll-like receptor 9 isoform X1 [K10161]
  TLR5 (105576968): toll-like receptor 5 [K10168]
  TLR6 (105584857): toll-like receptor 6 [K10169]
  TLR8 (105574715): toll-like receptor 8 [K10170]
  JAK1 (105595926): tyrosine-protein kinase JAK1 [K11217; EC 2.7.10.2]
  TYK2 (105571283): non-receptor tyrosine-protein kinase TYK2 [K11219; EC 2.7.10.2]
  STAT1 (105579958): signal transducer and activator of transcription 1-alpha/beta [K11220]
  STAT2 (105587295): signal transducer and activator of transcription 2 [K11221]
  CCL5 (105589331): C-C motif chemokine 5 [K12499]
  CXCL10 (105576857): C-X-C motif chemokine 10 [K12671]
  CXCL11 (105576858): C-X-C motif chemokine 11 [K12672]
  105576719: C-C motif chemokine 4 [K12964]

Name of this pathway: Toll-like receptor signaling pathway - Cercocebus atys (sooty mangabey)
KEGG pathway caty04620
Class: Organismal Systems > Immune system
